# Teichoic acid biosynthesis - Polaromonas sp. JS666
KEGG pathway pol00552
Organism: Polaromonas sp. JS666 (Prokaryotes > Bacteria > Betaproteobacteria > Polaromonas)
Genes are placed on KEGG's reference pathway by orthology. The organism may not use every step.
Class: Metabolism > Glycan biosynthesis and metabolism

Teichoic acids (TAs) are a class of cell surface glycopolymers found in the cell wall of Gram-positive bacteria. They are anionic polymers consisting of glycerol phosphate (GroP) or ribitol phosphate (RboP) repeat units linked by phosphodiester bonds. There are two types of teichoic acids: wall teichoic acid (WTA), which is attached to peptidoglycan by a disaccharide linkage unit, and lipoteichoic acid (LTA), which is attached to the plasma membrane by the Glc-DAG anchor. The repat units of both WTA and LTA may further be modified by glycosyl residues and/or D-alanine esters, generating structural variations.

Reactions:
  di-trans,poly-cis-Undecaprenyl diphosphate => di-trans,poly-cis-Undecaprenyl phosphate. di-trans,poly-cis-Undecaprenyl diphosphate + H2O <=> di-trans,poly-cis-Undecaprenyl phosphate + Orthophosphate (R05627, EC 3.6.1.27). Catalysed by undecaprenyl-diphosphatase: Bpro_3344.
  UDP-N-acetyl-alpha-D-glucosamine => UDP-2-acetamido-4-dehydro-2,6-dideoxyglucose. UDP-N-acetyl-alpha-D-glucosamine <=> UDP-2-acetamido-4-dehydro-2,6-dideoxyglucose + H2O (R10266, EC 4.2.1.135). Catalysed by UDP-N-acetylglucosamine 4,6-dehydratase: Bpro_3983.
